MapMan bin: Vesicle trafficking > Golgi-ER retrograde trafficking > vesicle tethering > COG tethering complex
Species: Aegilops tauschii
Database: MapMan bin assignment (PLAZA 5.0)
Identifier: 22.2.3.1
Parent bin: Vesicle trafficking > Golgi-ER retrograde trafficking > vesicle tethering
Child terms with annotated genes: Vesicle trafficking > Golgi-ER retrograde trafficking > vesicle tethering > COG tethering complex > component COG1 (1); Vesicle trafficking > Golgi-ER retrograde trafficking > vesicle tethering > COG tethering complex > component COG2 (1); Vesicle trafficking > Golgi-ER retrograde trafficking > vesicle tethering > COG tethering complex > component COG3 (2); Vesicle trafficking > Golgi-ER retrograde trafficking > vesicle tethering > COG tethering complex > component COG4 (1); Vesicle trafficking > Golgi-ER retrograde trafficking > vesicle tethering > COG tethering complex > component COG5 (1); Vesicle trafficking > Golgi-ER retrograde trafficking > vesicle tethering > COG tethering complex > component COG6 (2); Vesicle trafficking > Golgi-ER retrograde trafficking > vesicle tethering > COG tethering complex > component COG7 (1); Vesicle trafficking > Golgi-ER retrograde trafficking > vesicle tethering > COG tethering complex > component COG8 (1)

Vesicle trafficking > Golgi-ER retrograde trafficking > vesicle tethering > COG tethering complex > component COG1 (1):
- AET3Gv20728800

Vesicle trafficking > Golgi-ER retrograde trafficking > vesicle tethering > COG tethering complex > component COG2 (1):
AET5Gv21190300

Vesicle trafficking > Golgi-ER retrograde trafficking > vesicle tethering > COG tethering complex > component COG3 (2):
- AET5Gv21213400
- AET7Gv20693800

Vesicle trafficking > Golgi-ER retrograde trafficking > vesicle tethering > COG tethering complex > component COG4 (1):
AET3Gv21011500

Vesicle trafficking > Golgi-ER retrograde trafficking > vesicle tethering > COG tethering complex > component COG5 (1):
- AET1Gv20583900

Vesicle trafficking > Golgi-ER retrograde trafficking > vesicle tethering > COG tethering complex > component COG6 (2):
- AET4Gv20596900
- AET4Gv20618600

Vesicle trafficking > Golgi-ER retrograde trafficking > vesicle tethering > COG tethering complex > component COG7 (1):
- AET7Gv21158600

Vesicle trafficking > Golgi-ER retrograde trafficking > vesicle tethering > COG tethering complex > component COG8 (1):
- AET5Gv20264700
